Folate Metabolism in Sphingobium phenoxybenzoativorans SC 3
Subsystem of EMBL GEMs Sphingobium phenoxybenzoativorans SC 3, a genome-scale metabolic model of Sphingobium phenoxybenzoativorans SC 3. It holds 9 reactions and 9 genes.
The model file names no subsystems; reactions are grouped by the subsystem or pathway that their identifiers have in BiGG, VMH, KEGG or MetaCyc, so a group may be only a fragment of its pathway.

- Nicotinamide adenine dinucleotide phosphate - reduced + Folate → 7,8-Dihydrofolate + Nicotinamide adenine dinucleotide phosphate in the cytosol. Folate reductase (EC 1.5.1.3), encoded by WP_070151696.1.
- Glycolaldehyde + H2O + Nicotinamide adenine dinucleotide → Glycolate + 2 H+ + Nicotinamide adenine dinucleotide - reduced in the cytosol. Glycolaldehyde dehydrogenase (EC 1.2.1.21), encoded by WP_070154523.1 or WP_070154774.1 or WP_083276765.1.
- 5,10-Methylenetetrahydrofolate + Nicotinamide adenine dinucleotide phosphate ⇌ 5,10-Methenyltetrahydrofolate + Nicotinamide adenine dinucleotide phosphate - reduced in the cytosol. Methylenetetrahydrofolate dehydrogenase (NADP) (EC 1.5.1.5), encoded by WP_070157410.1.
- H2O + 5,10-Methenyltetrahydrofolate ⇌ 10-Formyltetrahydrofolate + H+ in the cytosol. Methenyltetrahydrofolate cyclohydrolase (EC 3.5.4.9), encoded by WP_070157410.1.
- 10-Formyltetrahydrofolate + H2O → Formate + H+ + 5,6,7,8-Tetrahydrofolate in the cytosol. Formyltetrahydrofolate deformylase (EC 3.5.1.10), encoded by WP_070152790.1.
- H2O + 5,10-Methenyltetrahydrofolate → 5-Formyltetrahydrofolate + H+ in the cytosol. Tetrahydrofolate aminomethyltransferase (EC 2.1.2.10), encoded by WP_070157637.1.
- 5-Formyltetrahydrofolate + H+ → H2O + 5,10-Methenyltetrahydrofolate in the cytosol. Aminomethyltransferase (EC 2.1.2.10), encoded by WP_070153559.1.
- 2 H+ + 5,10-Methylenetetrahydrofolate + Nicotinamide adenine dinucleotide - reduced → 5-Methyltetrahydrofolate + Nicotinamide adenine dinucleotide in the cytosol. 5,10-methylenetetrahydrofolate reductase (NADH) (EC 1.5.1.20), encoded by WP_070157031.1.
- H+ + 5,10-Methylenetetrahydrofolate + Nicotinamide adenine dinucleotide - reduced → 5-Methyltetrahydrofolate + Nicotinamide adenine dinucleotide in the cytosol. 5,10-methylenetetrahydrofolate reductase (NADH) (EC 1.5.1.20), encoded by WP_070157031.1.

Genes: WP_070151696.1, WP_070153559.1, WP_070152790.1, WP_070154523.1, WP_070154774.1, WP_083276765.1, WP_070157410.1, WP_070157031.1, WP_070157637.1